Tetrahydrobiopterin metabolism in Klebsiella pneumoniae CHS222
Subsystem of AGORA2 Klebsiella pneumoniae CHS222, a genome-scale metabolic model of Klebsiella pneumoniae CHS222, version 2.01. It holds 3 reactions and 3 genes.
Reactions are grouped by the subsystem they have in other AGORA2 strains.

1. 6, 7-Dihydropteridine Reductase (DHPR), EC 1.5.1.34
   6,7-dihydrobiopterin + proton + Nicotinamide adenine dinucleotide - reduced -> Nicotinamide adenine dinucleotide + 5,6,7,8-tetrahydrobiopterin  (cytoplasm)
   Genes: Klebsiella_pneumoniae_CHS222__.RAST.CDS.4119
   MetaNetX MNXR97436

2. GTP Cyclohydrolase I (GTPCI), EC 3.5.4.16
   GTP + Water -> 7,8-dihydroneopterin 3-triphosphate(4-) + Formate + proton  (cytoplasm)
   Genes: Klebsiella_pneumoniae_CHS222__.RAST.CDS.1010 or Klebsiella_pneumoniae_CHS222__.RAST.CDS.745
   Rhea 17476; KEGG R00424; MetaNetX MNXR100453

3. NADPH:6, 7-Dihydropteridine Oxidoreductase Ec:1.5.1.34 (r0398)
   6,7-dihydrobiopterin + proton + Nicotinamide adenine dinucleotide phosphate - reduced -> Nicotinamide adenine dinucleotide phosphate + 5,6,7,8-tetrahydrobiopterin  (cytoplasm)
   Genes: Klebsiella_pneumoniae_CHS222__.RAST.CDS.4119
   MetaNetX MNXR105334